Valine, leucine and isoleucine degradation in Phenylobacterium zucineum HLK1
Subsystem of EMBL GEMs Phenylobacterium zucineum HLK1, a genome-scale metabolic model of Phenylobacterium zucineum HLK1. It holds 4 reactions and 3 genes.
The model file names no subsystems; reactions are grouped by the subsystem or pathway that their identifiers have in BiGG, VMH, KEGG or MetaCyc, so a group may be only a fragment of its pathway.

1. 2 Methylprop 2 enoyl CoA  2 Methylbut 2 enoyl CoA, EC 4.2.1.17
   H2O + Trans-2-Methylbut-2-enoyl-CoA <-> (S)-3-Hydroxy-2-methylbutyryl-CoA  (cytosol)
   Genes: WP_012521690.1 or WP_012523569.1

2. 3 hydroxyacyl CoA dehydrogenase  2 Methylacetoacetyl CoA, EC 1.1.1.35
   NAD+ + (S)-3-Hydroxy-2-methylbutyryl-CoA <-> H+ + NADH + 2-Methyl-3-acetoacetyl-CoA  (cytosol)

3. 2-Methylacetyl-CoA thiolase, EC 2.3.1.9
   CoA + 2-Methyl-3-acetoacetyl-CoA -> Acetyl-CoA + Propanoyl-CoA  (cytosol)
   Genes: WP_012520993.1

4. 2-oxoisovalerate dehydrogenase (acylating; 3-methyl-2-oxopentanoate), EC 1.2.1.25
   (S)-3-Methyl-2-oxopentanoate + CoA + NAD+ -> CO2 + NADH + 2-Methylbutanoyl-CoA  (cytosol)

Genes: WP_012521690.1, WP_012523569.1, WP_012520993.1